EMBL GEMs Bacillus coagulans DSM 1 ATCC 7050: Sterol Biosynthesis
Organism: Bacillus coagulans DSM 1 ATCC 7050
6 reactions and 3 genes.
The model file names no subsystems; reactions are grouped by the subsystem or pathway that their identifiers have in BiGG, VMH, KEGG or MetaCyc, so a group may be only a fragment of its pathway.

1. Mevalonate kinase  atp (MEVK1), EC 2.7.1.36
   ATP + R Mevalonate -> ADP + H+ + R 5 Phosphomevalonate  (cytosol)
   Genes: WP_029142805.1

2. Phosphomevalonate kinase (PMEVK), EC 2.7.4.2
   ATP + R 5 Phosphomevalonate -> ADP + R 5 Diphosphomevalonate  (cytosol)
   Genes: BF29_RS13345

3. Diphosphomevalonate decarboxylase (DPMVD), EC 4.1.1.33
   ATP + R 5 Diphosphomevalonate -> ADP + CO2 + Isopentenyl diphosphate + Phosphate  (cytosol)
   Genes: mvaD

4. Mevalonate kinase  ctp (MEVK2), EC 2.7.1.36
   CTP + R Mevalonate -> CDP + H+ + R 5 Phosphomevalonate  (cytosol)
   Genes: WP_029142805.1

5. Mevalonate kinase  gtp (MEVK3), EC 2.7.1.36
   GTP + R Mevalonate -> GDP + H+ + R 5 Phosphomevalonate  (cytosol)
   Genes: WP_029142805.1

6. Mevalonate kinase  utp (MEVK4), EC 2.7.1.36
   UTP + R Mevalonate -> H+ + UDP + R 5 Phosphomevalonate  (cytosol)
   Genes: WP_029142805.1